Carbohydrate-active enzymes of one genome, by CAZy family (locus or protein name [GenBank protein]).
Glycoside Hydrolases (GH) in 8 proteins; Carbohydrate Esterases (CE) in 1 proteins; Carbohydrate-Binding Modules (CBM) in 2 proteins

GH13 (3): AAW50_02490 [AKF41275.1]; AAW50_02565 [AKF41288.1]; AAW50_02520 [AKF41281.1]
GH65 (1): AAW50_02485 [AKF41274.1]
GH84 (2): AAW50_02380 [AKF41258.1]; AAW50_03220 [AKF41400.1]
CE9 (1): AAW50_01515 [AKF41107.1]
CBM32+GH20 (1): AAW50_01285 [AKF41069.1]
CBM48+GH13 (1): AAW50_02495 [AKF41276.1]

The entry described above is Mycoplasmopsis canis LV.